Organism: Sphingomonas gilva. Proteins placed by automatic annotation (unreviewed entries).

Member: UDP-glucose 4-epimerase (EC 5.1.3.2). Genes: galE (D1610_01375, A0A396RWI3)
  UDP-alpha-D-glucose = UDP-alpha-D-galactose [RHEA:22168]

Pathway: galactose metabolism (carbohydrate metabolism) in Sphingomonas gilva.
